Cytoskeleton organisation > microfilament network > actin polymerisation > Arp2/3 actin polymerization initiation complex
Chenopodium quinoa, MapMan bin assignment (PLAZA 5.0)

Identifier: 20.2.2.1
Parent bin: Cytoskeleton organisation > microfilament network > actin polymerisation
Child terms with annotated genes: Cytoskeleton organisation > microfilament network > actin polymerisation > Arp2/3 actin polymerization initiation complex > component Arp2 (2); Cytoskeleton organisation > microfilament network > actin polymerisation > Arp2/3 actin polymerization initiation complex > component Arp3 (2); Cytoskeleton organisation > microfilament network > actin polymerisation > Arp2/3 actin polymerization initiation complex > component ArpC1 (2); Cytoskeleton organisation > microfilament network > actin polymerisation > Arp2/3 actin polymerization initiation complex > component ArpC2 (5); Cytoskeleton organisation > microfilament network > actin polymerisation > Arp2/3 actin polymerization initiation complex > component ArpC3 (2); Cytoskeleton organisation > microfilament network > actin polymerisation > Arp2/3 actin polymerization initiation complex > component ArpC4 (2); Cytoskeleton organisation > microfilament network > actin polymerisation > Arp2/3 actin polymerization initiation complex > component ArpC5 (2)

Cytoskeleton organisation > microfilament network > actin polymerisation > Arp2/3 actin polymerization initiation complex > component Arp2 (2):
- AUR62003414
- LOC110694659 (actin-related protein 2-like)

Cytoskeleton organisation > microfilament network > actin polymerisation > Arp2/3 actin polymerization initiation complex > component Arp3 (2):
- LOC110709953 (actin-related protein 3)
- LOC110712379 (actin-related protein 3-like)

Cytoskeleton organisation > microfilament network > actin polymerisation > Arp2/3 actin polymerization initiation complex > component ArpC1 (2):
AUR62031794 AUR62024003

Cytoskeleton organisation > microfilament network > actin polymerisation > Arp2/3 actin polymerization initiation complex > component ArpC2 (5):
AUR62002643, LOC110689382, AUR62002182, LOC110713619, LOC110685949

Cytoskeleton organisation > microfilament network > actin polymerisation > Arp2/3 actin polymerization initiation complex > component ArpC3 (2):
AUR62011203, AUR62013284

Cytoskeleton organisation > microfilament network > actin polymerisation > Arp2/3 actin polymerization initiation complex > component ArpC4 (2):
AUR62039283, AUR62016205

Cytoskeleton organisation > microfilament network > actin polymerisation > Arp2/3 actin polymerization initiation complex > component ArpC5 (2):
LOC110721518, LOC110720521
